EMBL GEMs Desulfovibrio hydrothermalis AM13 DSM 14728: Folate Metabolism
Organism: Desulfovibrio hydrothermalis AM13 DSM 14728
10 reactions and 9 genes.
The model file names no subsystems; reactions are grouped by the subsystem or pathway that their identifiers have in BiGG, VMH, KEGG or MetaCyc, so a group may be only a fragment of its pathway.

1. Alkaline phosphatase  Dihydroneopterin, EC 3.1.3.1
   2-Amino-4-hydroxy-6-(erythro-1,2,3-trihydroxypropyl)dihydropteridine triphosphate + 3 H2O -> Dihydroneopterin + 2 H+ + 3 Phosphate  (cytosol)
   Genes: WP_015336975.1 or WP_015337323.1

2. Glycolaldehyde dehydrogenase, EC 1.2.1.21
   Glycolaldehyde + H2O + Nicotinamide adenine dinucleotide -> Glycolate + 2 H+ + Nicotinamide adenine dinucleotide - reduced  (cytosol)

3. 2-amino-4-hydroxy-6-hydroxymethyldihydropteridine diphosphokinase
   ATP + 2 Amino 4 hydroxy 6 hydroxymethyl 7 8 dihydropteridine -> AMP + H+ + 2 Amino 4 hydroxy 6 hydroxymethyl 7 8 dihydropteridine diphosphate  (cytosol)
   Genes: WP_081588402.1

4. Dihydropteroate synthase, EC 2.5.1.15
   4-Aminobenzoate + 2 Amino 4 hydroxy 6 hydroxymethyl 7 8 dihydropteridine diphosphate -> Dihydropteroate + Diphosphate  (cytosol)
   Genes: WP_015337055.1

5. Methylenetetrahydrofolate dehydrogenase (NADP), EC 1.5.1.5
   5,10-Methylenetetrahydrofolate + Nicotinamide adenine dinucleotide phosphate <-> 5,10-Methenyltetrahydrofolate + Nicotinamide adenine dinucleotide phosphate - reduced  (cytosol)
   Genes: WP_015335977.1

6. Methenyltetrahydrofolate cyclohydrolase, EC 3.5.4.9
   H2O + 5,10-Methenyltetrahydrofolate <-> 10-Formyltetrahydrofolate + H+  (cytosol)
   Genes: WP_015335977.1

7. Formyltetrahydrofolate deformylase, EC 3.5.1.10
   10-Formyltetrahydrofolate + H2O -> Formate + H+ + 5,6,7,8-Tetrahydrofolate  (cytosol)
   Genes: WP_015338020.1

8. Tetrahydrofolate aminomethyltransferase, EC 2.1.2.10
   H2O + 5,10-Methenyltetrahydrofolate -> 5-Formyltetrahydrofolate + H+  (cytosol)
   Genes: WP_015337509.1

9. 5 formethyltetrahydrofolate cyclo ligase, EC 6.3.3.2
   5-Formyltetrahydrofolate + ATP -> ADP + 5,10-Methenyltetrahydrofolate + Phosphate  (cytosol)
   Genes: WP_015335729.1

10. 5 10 methylenetetrahydrofolatereductase  NADPH, EC 1.5.1.20
   2 H+ + 5,10-Methylenetetrahydrofolate + Nicotinamide adenine dinucleotide phosphate - reduced -> 5-Methyltetrahydrofolate + Nicotinamide adenine dinucleotide phosphate  (cytosol)
   Genes: WP_015334990.1